Alanine and Aspartate Metabolism in Chitinilyticum litopenaei DSM 21440
Subsystem of EMBL GEMs Chitinilyticum litopenaei DSM 21440, a genome-scale metabolic model of Chitinilyticum litopenaei DSM 21440. It holds 10 reactions and 11 genes.
The model file names no subsystems; reactions are grouped by the subsystem or pathway that their identifiers have in BiGG, VMH, KEGG or MetaCyc, so a group may be only a fragment of its pathway.

- L-Alanine <=> D-Alanine in the cytosol. Alanine racemase (EC 5.1.1.1), encoded by WP_028455950.1.
- D-Alanine + Flavin adenine dinucleotide oxidized + H2O => Flavin adenine dinucleotide reduced + Ammonium + Pyruvate in the cytosol. D-Amino acid dehydrogenase (EC 1.4.99.1), encoded by WP_043648613.1.
- 2-Oxoglutarate + L-Alanine <=> L-Glutamate + Pyruvate in the cytosol. L-alanine transaminase (EC 2.6.1.2), encoded by WP_028455529.1 or WP_028455676.1 or WP_051304602.1.
- 2-Oxoglutarate + L-Aspartate <=> L-Glutamate + Oxaloacetate in the cytosol. Aspartate transaminase (EC 2.6.1.1), encoded by WP_028456274.1 or WP_051304602.1.
- L-Alanine + Oxaloacetate <=> L-Aspartate + Pyruvate in the cytosol. E L-alanine-alpha-keto acid aminotransferase (EC 2.6.1.12), encoded by WP_051304570.1.
- L-Aspartate + ATP + L-Glutamine + H2O => AMP + L-Asparagine + L-Glutamate + H+ + Diphosphate in the cytosol. Asparagine synthase (glutamine-hydrolysing) (EC 6.3.5.4), encoded by WP_028454045.1.
- L-Asparagine + H2O => L-Aspartate + Ammonium in the cytosol. L-asparaginase (EC 3.5.1.38), encoded by WP_081686903.1.
- L-Aspartate + H2O + O2 => Hydrogen peroxide + Ammonium + Oxaloacetate in the cytosol. L-aspartate oxidase (EC 1.4.3.2), encoded by WP_028455695.1.
- 4-Phospho-L-aspartate + H+ + Nicotinamide adenine dinucleotide phosphate - reduced => L-Aspartate 4-semialdehyde + Nicotinamide adenine dinucleotide phosphate + Phosphate in the cytosol. Aspartate semialdehyde dehydrogenase  irreversible (EC 1.2.1.11), encoded by WP_028456021.1.
- L-Asparagine + H2O => L-Aspartate + Ammonium in the periplasm. L-asparaginase (EC 3.5.1.38), encoded by WP_081686903.1.

Genes: WP_028455950.1, WP_028455529.1, WP_028455676.1, WP_051304602.1, WP_028456021.1, WP_081686903.1, WP_028454045.1, WP_028455695.1, WP_028456274.1, WP_051304570.1, WP_043648613.1